Phosphatidylethanolamine biosynthesis in Asarcornis scutulata

Class: Phospholipid metabolism. Proteins placed by automatic annotation (unreviewed entries).

Other members. Genes: Pisd (ASASCU_R00843, A0A7K7L1F9), Pcyt2 (ASASCU_R04475, A0A7K7LCF8)
